Path2Models BMID000000140659: Atrazine degradation
Organism: Ruegeria sp. (strain TM1040)
6 reactions and 11 genes.
The model assigns no subsystems; reactions are grouped by the KEGG pathway of their KEGG reaction, so a group may be only a fragment of its pathway. Arrows are two-way because the pipeline did not curate directions.

- 2 H(+) + urea + H2O ⇌ CO(2) + 2 NH4(+) in the intracellular. Urea amidohydrolase (EC 3.5.1.5), encoded by TM1040_0385 or TM1040_0386 or TM1040_0387 or MetaCyc_GHCT_394_MONOMER or MetaCyc_GHCT_395_MONOMER or MetaCyc_GHCT_396_MONOMER.
- 3 H(+) + urea-1-carboxylate + H2O ⇌ 2 CO(2) + 2 NH4(+) in the intracellular. urea-1-carboxylate amidohydrolase (EC 3.5.1.54), encoded by MetaCyc_GHCT_3315_MONOMER or MetaCyc_GHCT_2093_MONOMER or MetaCyc_GHCT_2094_MONOMER.
- H2O + 4-amino-6-chloro-1,3,5-triazin-2-ol ⇌ 2 H(+) + ammelide + Cl(-) in the intracellular. 4-(ethylamino)-2-hydroxy-6-(isopropylamino)-1,3,5-triazine ethylaminohydrolase (EC 3.5.99.3), encoded by TM1040_1906.
- H2O + atrazine ⇌ H(+) + 4-ethylamino-6-isopropylamino-1,3,5-triazin-2-ol + Cl(-) in the intracellular. Atrazine chlorohydrolase (EC 3.8.1.8), encoded by MetaCyc_GHCT_1937_MONOMER.
- H(+) + 4-ethylamino-6-isopropylamino-1,3,5-triazin-2-ol + H2O ⇌ N-isopropylammelide + ethylamine in the intracellular. 4-(Ethylamino)-2-hydroxy-6-(isopropylamino)-1,3,5-triazine ethylaminohydrolase (EC 3.5.99.3), encoded by TM1040_1906 or MetaCyc_GHCT_1937_MONOMER.
- H(+) + N-isopropylammelide + H2O ⇌ cyanuric acid + isopropylaminium in the intracellular. N-Isopropylammelide isopropylaminohydrolase (EC 3.5.99.4), no gene assigned.

Genes: TM1040_0385, TM1040_0386, TM1040_0387, MetaCyc_GHCT_394_MONOMER, MetaCyc_GHCT_395_MONOMER, MetaCyc_GHCT_396_MONOMER, TM1040_1906, MetaCyc_GHCT_1937_MONOMER, MetaCyc_GHCT_3315_MONOMER, MetaCyc_GHCT_2093_MONOMER, MetaCyc_GHCT_2094_MONOMER